Dimethylallyl diphosphate biosynthesis in Flavobacterium defluvii

Class: Isoprenoid biosynthesis. Proteins placed by automatic annotation (unreviewed entries).

Other members. Genes: SAMN05443663_104264 (A0A1M5NPK9)
